Tricarboxylic acid cycle in Sodiomyces alkalinus F11

Class: Carbohydrate metabolism. Proteins placed by automatic annotation (unreviewed entries).

Sub-pathway: succinate from succinyl-CoA (ligase route)
Step 1 of 1: succinate--CoA ligase (ADP-forming) (EC 6.2.1.5). Genes: SODALDRAFT_327778 (A0A3N2Q9Z8), SODALDRAFT_375821 (A0A3N2QAI3)
  succinate + ATP + CoA = succinyl-CoA + ADP + phosphate [RHEA:17661]

Sub-pathway: fumarate from succinate (eukaryal route)
Step 1 of 1: succinate dehydrogenase (EC 1.3.5.1). Genes: SODALDRAFT_345455 (A0A3N2PQL2), SODALDRAFT_297604 (A0A3N2PSX8)
  a quinone + succinate = fumarate + a quinol [RHEA:40523]
